Metabolic network rhea_HAEIN of Haemophilus influenzae (strain ATCC 51907 / DSM 11121 / KW20 / Rd): one group of reactions.

- glutathione-disulfide reductase: NADP(+) + 2 glutathione <=> NADPH + H(+) + glutathione disulfide [generic compartment 1]. Genes: HI_0161
- peptide-methionine (S)-S-oxide reductase: [thioredoxin]-dithiol + L-methionyl-(S)-S-oxide-[protein] <=> [thioredoxin]-disulfide + L-methionyl-[protein] + H2O [generic compartment 1]. Genes: HI_1455
- dihydrolipoyl dehydrogenase: N(6)-[(R)-lipoyl]-L-lysyl-[protein] + NADH <=> N(6)-[(R)-dihydrolipoyl]-L-lysyl-[protein] + NAD(+) [generic compartment 1]. Genes: HI_1231
- protein-disulfide reductase: [protein]-disulfide + NADH <=> [protein]-dithiol + NAD(+) [generic compartment 1]. Genes: HI_0885
- protein-disulfide reductase: [protein]-disulfide + NADPH <=> [protein]-dithiol + NADP(+) [generic compartment 1]. Genes: HI_0885
- peptide-methionine (S)-S-oxide reductase: [thioredoxin]-dithiol + L-methionine (S)-S-oxide <=> [thioredoxin]-disulfide + L-methionine + H2O [generic compartment 1]. Genes: HI_1455
- thioredoxin-disulfide reductase (NADPH): [thioredoxin]-dithiol + NADP(+) <=> [thioredoxin]-disulfide + NADPH [generic compartment 1]. Genes: HI_1158
- peptide-methionine (R)-S-oxide reductase: [thioredoxin]-dithiol + L-methionyl-(R)-S-oxide-[protein] <=> [thioredoxin]-disulfide + L-methionyl-[protein] + H2O [generic compartment 1]. Genes: HI_1455
- respiratory dimethylsulfoxide reductase: a menaquinone + dimethyl sulfide + H2O <=> a menaquinol + dimethyl sulfoxide [generic compartment 1]. Genes: HI_1047

Group: Oxidoreductases: acting on a sulfur group of donors (EC 1.8)
